jasmonoyl-L-isoleucine inactivation

Organism: Zea mays CML322
Source: MaizeGDB_E2P2_CML322 E2P2 pathway table (computationally predicted pathway/genome database)

Identifier: PWY-7859
Pathway class: Metabolite Inactivation
Linked pathways: (+)-7-epi-jasmonoyl-L-isoleucine -> jasmonoyl-amino acid conjugates biosynthesis I
Expected taxonomic range: Viridiplantae
Expected taxonomic range: Viridiplantae
References: PMID 27459369, 17995915, 21576464, 25210037, 24467969, 12637544

Summary (from the reference record of this pathway):
Jasmonates, including the conjugate jasmonoyl-L-isoleucine (JA-ILe), are an important class of compounds, related to jasmonic acid, found in many, if not all, plant species. These compounds may participate in a number of biological processes including resistance to herbivores and some pathogens, senescence, reproductive development, and protection against ozone [PMID 16807821, 17513307, 19025383]. The hormonal action of jasmonate is controlled by the precise balance between its biosynthesis and inactivation. One of the main inactivation pathways is the oxidation of jasmonoyl-L-isoleucine at the C-12 position. Three successive oxidation steps, catalyzed by cytochromes P450 CYP94B3 and CYP94C1, can convert the compound to (+)-7-epi-12-hydroxyjasmonoyl-L-isoleucine (12-OHJA), (+)-7-epi-12-oxojasmonoyl-L-isoleucine and (+)-7-epi-12-hydroxy-12-oxojasmonoyl-L-isoleucine [PMID 22215670, 26164240]. The biological role of 12-OHJA is ambiguous. It has been shown to induce tuber formation in potatoes. It appears not to effect root growth and germination in tomato [PMID 17995915], although it does prompt distinct sets of transcriptional changes in that plant [PMID 17995915]. 12OH-JA-Ile is less effective than JA-Ile in promoting COI1-JAZ interaction, although it still maintains some activity as a receptor ligand [PMID 21576464]. 12COOH-JA-Ile, on the other hand, is completely inactive in promoting COI1-JAZ interaction [PMID 25210037]. A branching point exists at the level of (+)-7-epi-12-hydroxyjasmonoyl-L-isoleucine due to the action of hydrolases encoded by the ILL4 and ILL6 genes, which liberate the isoleucyl group, generating cis-tuberonic acid, which so far appears to be inactive. cis-tuberonic acid is known to be sulfated into a 12-hydroxyjasmonate sulfate (12-OHJA) [PMID 17995915] and glucosylated into cis-tuberonic acid glucoside [PMID 24467969]. No biological activity has been attributed to the sulfated 12-OHJA derivative. Unlike methyl JA, a 12-hydroxyjasmonate sulfate does not inhibit germination or root elongation in tomato seedlings [PMID 17995915]. Its fate is also not clear, but it is not likely to be a hydrolyzable storage form of hydroxyjasmonate because the Arabidopsis genome is not predicted to encode sulfatases [PMID 12637544].

Reaction steps:
1. (+)-7-epi-jasmonoyl-L-isoleucine + NADPH + dioxygen + H+ => (+)-7-epi-12-hydroxyjasmonoyl-L-isoleucine + NADP+ + H2O (EC 1.14.13; RXN-12421)
   enzyme: enzyme, encoded by Zm00025ab009960, Zm00025ab093430, Zm00025ab146050, Zm00025ab175960, Zm00025ab213680, Zm00025ab221500, Zm00025ab297950, Zm00025ab389480
2. (+)-7-epi-12-hydroxyjasmonoyl-L-isoleucine + a reduced [NADPH-hemoprotein reductase] + dioxygen => (+)-7-epi-12-oxojasmonoyl-L-isoleucine + an oxidized [NADPH-hemoprotein reductase] + 2 H2O (RXN-18479)
   no enzyme is linked to this step in the database
3. (+)-7-epi-12-oxojasmonoyl-L-isoleucine + a reduced [NADPH-hemoprotein reductase] + dioxygen => (+)-7-epi-12-hydroxy-12-oxojasmonoyl-L-isoleucine + H2O + an oxidized [NADPH-hemoprotein reductase] + H+ (RXN-18480)
   no enzyme is linked to this step in the database
4. (+)-7-epi-12-hydroxyjasmonoyl-L-isoleucine + H2O => cis-tuberonic acid + L-isoleucine (EC 3.5.1.127; RXN-18481)
   enzyme: jasmonoyl-L-amino acid hydrolase, encoded by Zm00025ab079120, Zm00025ab161160, Zm00025ab165770, Zm00025ab234700, Zm00025ab244660, Zm00025ab375060
   follows step 1
5. UDP-α-D-glucose + cis-tuberonic acid => cis-tuberonic acid glucoside + UDP + H+ (EC 2.4.1.-; RXN-18482)
   no enzyme is linked to this step in the database
6. tuberonic acid + 3'-phosphoadenylyl-sulfate => adenosine 3',5'-bisphosphate + a 12-hydroxyjasmonate sulfate + H+ (EC 2.8.2; RXN-10451)
   enzyme: enzyme, encoded by Zm00025ab126180, Zm00025ab194720
   follows step 4

Genes (16): Zm00025ab009960, Zm00025ab093430, Zm00025ab146050, Zm00025ab175960, Zm00025ab213680, Zm00025ab221500, Zm00025ab297950, Zm00025ab389480, Zm00025ab079120, Zm00025ab161160, Zm00025ab165770, Zm00025ab234700, Zm00025ab244660, Zm00025ab375060, Zm00025ab126180, Zm00025ab194720
